Reactions with no subsystem in Bacteroides gallinarum DSM 18171 JCM 13658
Subsystem of AGORA2 Bacteroides gallinarum DSM 18171 JCM 13658, a genome-scale metabolic model of Bacteroides gallinarum DSM 18171 JCM 13658, version 2.01. It holds 9 reactions and 1 gene.

reaction | equation | compartment | EC | gene rule | PMID
ATPS4pp: ATP synthase (four protons for one ATP), periplasmatic | ADP [cytosol] + 4 H+ [periplasm] + phosphate [cytosol] -> ATP [cytosol] + H2O [cytosol] + 3 H+ [cytosol] | several | - | - | -
CYTBDpp: cytochrome oxidase bd (ubiquinol-8: 2 protons), periplasmatic | 2 H+ [cytosol] + 0.5 O2 [cytosol] + Ubiquinol-8 [cytosol] -> H2O [cytosol] + 2 H+ [periplasm] + Ubiquinone-8 [cytosol] | several | - | - | -
HYD4: hydrogen:ferredoxin oxidoreductase | Reduced ferredoxin -> Oxidized ferredoxin + Hydrogen | cytosol | 1.12.7.2 | - | -
NADH5: NADH dehydrogenase (ubiquinone-8 ) | H+ + NADH + Ubiquinone-8 -> NAD+ + Ubiquinol-8 | cytosol | 1.6.5.3 | JCM13658_RS06265 | -
NADH6pp: NADH dehydrogenase (ubiquinone-8 & 3.5 protons), periplasmatic | 4.5 H+ [cytosol] + NADH [cytosol] + Ubiquinone-8 [cytosol] -> 3.5 H+ [periplasm] + NAD+ [cytosol] + Ubiquinol-8 [cytosol] | several | - | - | -
NADH9: NADH dehydrogenase (demethylmenaquinone-8 & 0 protons) | 2-Demethylmenaquinone 8 + H+ + NADH -> 2-Demethylmenaquinol 8 + NAD+ | cytosol | 1.6.5.3 | JCM13658_RS06265 | -
CYTBD2pp: cytochrome oxidase bd (menaquinol-8: 2 protons), periplasmatic | 2 H+ [cytosol] + Menaquinol 8 [cytosol] + 0.5 O2 [cytosol] -> H2O [cytosol] + 2 H+ [periplasm] + Menaquinone 8 [cytosol] | several | - | - | -
NADH10: NADH dehydrogenase (menaquinone-8 & 0 protons) | H+ + Menaquinone 8 + NADH -> Menaquinol 8 + NAD+ | cytosol | 1.6.5.3 | JCM13658_RS06265 | -
bio1 | 0.0030965 10-Formyltetrahydrofolate + 0.0030965 2-Demethylmenaquinone 8 + 0.0030965 5-Methyltetrahydrofolate + 0.0030965 acyl carrier protein + 0.025011 Peptidoglycan polymer (n subunits) + 0.0030965 Adenosylcobalamin + 0.42793 L-alanine + 0.0030965 S-Adenosyl-L-methionine + 0.2467 L-arginine + 0.20083 L-asparagine + 0.20083 L-aspartate + 40.1102 ATP + 0.0030965 calcium(2+) + 0.0030965 Chloride + 0.010648 cardiolipin (tetraoctadecanoyl, n-C18:0) + 0.010648 cardiolipin (14-methyl-hexadecanoyl, anteiso-C17) + 0.010648 cardiolipin (15-methyl-hexadecanoyl, iso-C17) + 0.0030965 CoA + 0.0030965 Co2+ + 0.025011 core oligosaccharide lipid A + 0.084104 CTP + 0.0030965 Cu2+ + 0.076147 L-cysteine + 0.016726 dATP + 0.015316 dCTP + 0.015316 dGTP + DNA replication + 0.02504 dTDP-L-rhamnose + 0.016726 dTTP + 0.0030965 FAD + 0.0030965 Fe2+ + 0.0030965 Fe3+ + 0.21909 L-glutamine + 0.21909 L-glutamate + 0.50987 Glycine + 0.0030965 Reduced glutathione + 0.13541 GTP + 35.5403 H2O + 0.079264 L-histidine + 0.2418 L-isoleucine + 0.0030965 potassium + 0.02504 KDO(2)-lipid IV(A) with laurate + 0.37539 L-leucine + 0.28544 L-lysine + 0.1278 L-methionine + 0.0030965 magnesium + 0.0030965 Mn2+ + 0.0030965 Menaquinone 8 + 0.0030965 NAD+ + 0.0030965 NADP+ + 0.010648 phosphatidylethanolamine (dioctadecanoyl, n-C18:0) + 0.010648 Phosphatidylethanolamine (14-methyl-hexadecanoyl, anteiso-C17) + 0.010648 Phosphatidylethanolamine (15-methyl-hexadecanoyl, iso-C17) + 0.010648 Phosphatidylglycerol (dioctadecanoyl, n-C18:0) + 0.010648 Phosphatidylglycerol (14-methyl-hexadecanoyl, anteiso-C17) + 0.010648 Phosphatidylglycerol (15-methyl-hexadecanoyl, iso-C17) + 0.15452 L-phenylalanine + 0.0030965 Protoheme + 0.18435 L-proline + Protein biosynthesis + 0.0030965 Putrescine + 0.0030965 Pyridoxal 5-phosphate + 0.0030965 Ubiquinone-8 + 0.0030965 Riboflavin + RNA transcription + 0.17946 L-serine + 0.0030965 Siroheme + 0.0030965 sulfate + 0.0030965 Spermidine + 0.0030965 5,6,7,8-Tetrahydrofolate + 0.0030965 Thiamine diphosphate + 0.21107 L-threonine + 0.047202 L-tryptophan + 0.12068 L-tyrosine + 0.025011 Undecaprenyl diphosphate + 0.090832 UTP + 0.35223 L-valine + 0.0030965 Zinc -> 0.025011 Peptidoglycan polymer (n-1 subunits) + 40 ADP + 0.0030965 apoprotein + Produced biomass + 0.0030965 Cobinamide + 0.0030965 5,6-Dimethylbenzimidazole + 40 H+ + 39.9969 phosphate + 0.4846 Diphosphate | cytosol | - | - | -